Pyrimidine degradation in Microbacterium testaceum StLB037

Genome GCF_000202635.1 (Actinomycetota); 7 of 7 orthologous groups present.

- SsuD, Pyrimidine monooxygenase RutA (COG2141; EC 1.14.99.46): MTES_RS01640 (WP_043360890.1, 409 aa), MTES_RS04235 (WP_043362102.1, 321 aa), MTES_RS06220 (WP_013584367.1, 373 aa), MTES_RS06230 (WP_013584369.1, 452 aa), MTES_RS06235 (WP_013584370.1, 399 aa), MTES_RS06365 (WP_013584395.1, 351 aa), MTES_RS06400 (WP_013584402.1, 396 aa), MTES_RS06405 (WP_013584403.1, 460 aa), MTES_RS07560 (WP_013584637.1, 353 aa), MTES_RS07570 (WP_013584639.1, 370 aa), MTES_RS08670 (WP_013584867.1, 733 aa), MTES_RS09155 (WP_013584967.1, 336 aa), MTES_RS10100 (WP_043362623.1, 323 aa), MTES_RS10320 (WP_013585196.1, 348 aa), MTES_RS11355 (WP_013585400.1, 309 aa), MTES_RS11430 (WP_013585416.1, 455 aa), MTES_RS11510 (WP_013585432.1, 265 aa), MTES_RS12465 (WP_013585619.1, 346 aa), MTES_RS14275 (WP_013585982.1, 293 aa), MTES_RS14425 (WP_013586012.1, 355 aa), MTES_RS15955 (WP_013586314.1, 437 aa), MTES_RS17695 (WP_013586652.1, 353 aa)
  (1) uracil + FMNH2 + NADH + O2 = (Z)-3-ureidoacrylate + FMN + NAD(+) + H2O + H(+). (2) thymine + FMNH2 + NADH + O2 = (Z)-2-methylureidoacrylate + FMN + NAD(+) + H2O + H(+)
- PncA, Ureidoacrylate amidohydrolase (COG1335; EC 3.5.1.110): MTES_RS13220 (WP_013585770.1, 192 aa), MTES_RS13680 (WP_013585862.1, 185 aa)
  (1) (Z)-3-ureidoacrylate + H2O + H(+) = (Z)-3-aminoacrylate + NH4(+) + CO2. (2) (Z)-2-methylureidoacrylate + H2O + H(+) = (Z)-2-methylaminoacrylate + NH4(+) + CO2
- RidA, Enamine deaminase RidA (COG0251; EC 3.5.99.10): MTES_RS03640 (WP_013583835.1, 136 aa), MTES_RS13120 (WP_013585750.1, 155 aa)
  (1) 2-iminobutanoate + H2O = 2-oxobutanoate + NH4(+). (2) 2-iminopropanoate + H2O = pyruvate + NH4(+)
- NfnB, Malonic semialdehyde reductase (COG0778; EC 1.1.1.298): MTES_RS08715 (WP_013584876.1, 194 aa), MTES_RS13585 (WP_043361456.1, 189 aa)
  3-hydroxypropanoate + NADP(+) = 3-oxopropanoate + NADPH + H(+)
- YdfG, 3-hydroxy acid dehydrogenase (COG4221; 1.1.1.298;EC 1.1.1.381): MTES_RS02375 (WP_013583577.1, 256 aa), MTES_RS05515 (WP_013584220.1, 241 aa)
  3-hydroxypropanoate + NADP(+) = 3-oxopropanoate + NADPH + H(+); L-allo-threonine + NADP(+) = aminoacetone + CO2 + NADPH
- RutF, NADH-flavin reductase (COG1853; EC 1.5.1.42): MTES_RS10465 (WP_013585224.1, 186 aa), MTES_RS17890 (WP_013586691.1, 203 aa)
  FMNH2 + NAD(+) = FMN + NADH + 2 H(+)
- UraA, Xanthine/uracil permease (COG2233): MTES_RS05865 (WP_013584293.1, 445 aa)
